Organism: [Pasteurella] mairii. Proteins placed by automatic annotation (unreviewed entries).

Member: UDP-N-acetylglucosamine--undecaprenyl-phosphate N-acetylglucosaminephosphotransferase (EC 2.7.8.33). Genes: wecA (NCTC10699_01667, A0A379B7G8)
  di-trans,octa-cis-undecaprenyl phosphate + UDP-N-acetyl-alpha-D-glucosamine = N-acetyl-alpha-D-glucosaminyl-di-trans,octa-cis-undecaprenyl diphosphate + UMP [RHEA:28090]

Pathway: LPS O-antigen biosynthesis (bacterial outer membrane biogenesis) in [Pasteurella] mairii.
